Organism: Rhodosalinus halophilus. Proteins placed by automatic annotation (unreviewed entries).

Sub-pathway: UDP-N-acetyl-alpha-D-glucosamine from N-acetyl-alpha-D-glucosamine 1-phosphate
Step 1 of 1: UDP-N-acetylglucosamine diphosphorylase (EC 2.7.7.23); glucosamine-1-phosphate N-acetyltransferase (EC 2.3.1.157). Genes: glmU (DRV85_02785, A0A365UD51)
  N-acetyl-alpha-D-glucosamine 1-phosphate + UTP + H(+) = UDP-N-acetyl-alpha-D-glucosamine + diphosphate [RHEA:13509]
  alpha-D-glucosamine 1-phosphate + acetyl-CoA = N-acetyl-alpha-D-glucosamine 1-phosphate + CoA + H(+) [RHEA:13725]

Pathway: UDP-N-acetyl-alpha-D-glucosamine biosynthesis (nucleotide-sugar biosynthesis) in Rhodosalinus halophilus.
